Organism: Parasynechococcus marenigrum WH 8102. Proteins placed by automatic annotation (unreviewed entries).

Other members. Genes: agp/glgC (SYNW1118, Q7U768)

Pathway: glycogen biosynthesis (glycan biosynthesis) in Parasynechococcus marenigrum WH 8102.
